# Methane metabolism - Actinopolyspora erythraea
KEGG pathway aey00680
Organism: Actinopolyspora erythraea (Prokaryotes > Bacteria > Actinomycetota > Actinopolyspora)
Derived from the reference map by orthology, which does not show that the pathway is active here.
Only part of this genome's gene assignments is listed here.
Class: Metabolism > Energy metabolism

Methane is metabolized principally by methanotrophs and methanogens in the global carbon cycle. Methanotrophs consume methane as the only source of carbon, while methanogens produce methane as a metabolic byproduct. Methylotrophs, which are microorganisms that can obtain energy for growth by oxidizing one-carbon compounds, such as methanol and methane, are situated between methanotrophs and methanogens. Methanogens can obtain energy for growth by converting a limited number of substrates to methane under anaerobic conditions. Three types of methanogenic pathways are known: CO2 to methane, methanol to methane, and acetate to methane. Methanogens use 2-mercaptoethanesulfonate (CoM; coenzyme M) as the terminal methyl carrier in methanogenesis and have four enzymes for CoM biosynthesis. Coenzyme B-Coenzyme M heterodisulfide reductase (Hdr), requiring for the final reaction steps of methanogenic pathway, is divided into two types: cytoplasmic HdrABC in most methanogens and membrane-bound HdrED in Methanosarcina species. In methanotrophs and methyltrophs methane is oxidized to form formaldehyde, which is at the diverging point for further oxidation to CO2 for energy source and assimilation for biosynthesis. There are three pathways that convert formaldehyde to C2 or C3 compounds: serine pathway, ribulose monophosphate pathway, and xylulose monophosphate pathway. The first two pathways are found in prokaryotes and the third is found in yeast. As a special case of methylotrophs, various amines can be used as carbon sources in trimethylamine metabolism.

F420 biosynthesis, archaea (module M00378, partly present)
(1) 5-Amino-6-(1-D-ribitylamino)uracil => 5-Amino-5-(4-hydroxybenzyl)-6-(D-ribitylimino)-5,6-dihydrouracil. 5-Amino-6-(1-D-ribitylamino)uracil + L-Tyrosine + S-Adenosyl-L-methionine <=> 5-Amino-5-(4-hydroxybenzyl)-6-(D-ribitylimino)-5,6-dihydrouracil + Iminoglycine + L-Methionine + 5'-Deoxyadenosine (R12161, EC 2.5.1.147). Catalysed by FO synthase: fbiC (CDG81_19075).
(2) 5-Amino-5-(4-hydroxybenzyl)-6-(D-ribitylimino)-5,6-dihydrouracil => 7,8-Didemethyl-8-hydroxy-5-deazariboflavin. 5-Amino-5-(4-hydroxybenzyl)-6-(D-ribitylimino)-5,6-dihydrouracil + S-Adenosyl-L-methionine <=> 7,8-Didemethyl-8-hydroxy-5-deazariboflavin + Ammonia + L-Methionine + 5'-Deoxyadenosine (R12162, EC 4.3.1.32). Catalysed by FO synthase: fbiC.
(3) New starting compound: (2S)-2-Phospholactate => (2S)-Lactyl-2-diphospho-5'-guanosine. (2S)-2-Phospholactate + GTP <=> (2S)-Lactyl-2-diphospho-5'-guanosine + Diphosphate (R09397, EC 2.7.7.68). Catalysed by 2-phospho-L-lactate/phosphoenolpyruvate guanylyltransferase: cofC (CDG81_06975).
(4) (2S)-Lactyl-2-diphospho-5'-guanosine + 7,8-Didemethyl-8-hydroxy-5-deazariboflavin => Coenzyme F420-0. 7,8-Didemethyl-8-hydroxy-5-deazariboflavin + (2S)-Lactyl-2-diphospho-5'-guanosine <=> Coenzyme F420-0 + GMP (R09398, EC 2.7.8.28). Catalysed by LPPG:FO 2-phospho-L-lactate transferase: CDG81_04210.
(5) Coenzyme F420-0 => Coenzyme F420-1. Reaction R09399.
(6) Coenzyme F420-1 => Coenzyme F420. Reaction R09400.

Further reactions
* Oxaloacetate => (S)-Malate. (S)-Malate + NAD+ <=> Oxaloacetate + NADH + H+ (R00342, EC 1.1.1.37). Catalysed by malate dehydrogenase: CDG81_10365.
* Acetate <=> Acetyl-CoA. ATP + Acetate + CoA <=> AMP + Diphosphate + Acetyl-CoA (R00235, EC 6.2.1.1). Catalysed by acetyl-CoA synthetase: acs (CDG81_01220).
* (2R)-3-Sulfolactate => 3-Sulfopyruvate. (2R)-3-Sulfolactate + NAD+ <=> 3-Sulfopyruvate + NADH + H+ (R07136, EC 1.1.1.37). Catalysed by malate dehydrogenase: CDG81_10365.
* Glycerone phosphate <=> D-Fructose 1,6-bisphosphate. D-Fructose 1,6-bisphosphate <=> Glycerone phosphate + D-Glyceraldehyde 3-phosphate (R01068, EC 4.1.2.13). Catalysed by fructose-bisphosphate aldolase, class I: CDG81_11275.
* D-Fructose 1,6-bisphosphate => D-Fructose 6-phosphate. D-Fructose 1,6-bisphosphate + H2O <=> D-Fructose 6-phosphate + Orthophosphate (R00762, EC 3.1.3.11). Catalysed by fructose-1,6-bisphosphatase II: glpX (CDG81_18195).
* D-Fructose 6-phosphate => D-Fructose 1,6-bisphosphate. ATP + D-Fructose 6-phosphate <=> ADP + D-Fructose 1,6-bisphosphate (R00756, EC 2.7.1.11). Catalysed by ATP-dependent phosphofructokinase / diphosphate-dependent phosphofructokinase: CDG81_16150.
* O-Phospho-L-serine => L-Serine. O-Phospho-L-serine + H2O <=> L-Serine + Orthophosphate (R00582, EC 3.1.3.3). Catalysed by phosphoserine phosphatase: serB (CDG81_16755).
* Phosphoenolpyruvate => Enolpyruvoyl-2-diphospho-5'-guanosine. Phosphoenolpyruvate + GTP <=> Enolpyruvoyl-2-diphospho-5'-guanosine + Diphosphate (R12646, EC 2.7.7.105). Catalysed by 2-phospho-L-lactate/phosphoenolpyruvate guanylyltransferase: cofC.
* Enolpyruvoyl-2-diphospho-5'-guanosine + 7,8-Didemethyl-8-hydroxy-5-deazariboflavin => Dehydro coenzyme F420-0. Enolpyruvoyl-2-diphospho-5'-guanosine + 7,8-Didemethyl-8-hydroxy-5-deazariboflavin <=> GMP + Dehydro coenzyme F420-0 (R12648, EC 2.7.8.28). Catalysed by LPPG:FO 2-phospho-L-lactate transferase: CDG81_04210.
